MapMan bin: Coenzyme metabolism > coenzyme A biosynthesis > pantothenate biosynthesis > pantoate:beta-alanine ligase
Species: Physcomitrium patens
Database: MapMan bin assignment (PLAZA 5.0)
Identifier: 7.4.1.2
Parent bin: Coenzyme metabolism > coenzyme A biosynthesis > pantothenate biosynthesis

Genes assigned to this bin (1):
- LOC112276351 (pantoate--beta-alanine ligase)
